One subsystem of 2800387.3 (emmamglass/ProbioticsAndWomensHealth), a genome-scale metabolic model of Prevotella illustrans: 12 reactions and 11 genes.
The model file names no subsystems; reactions are grouped by the subsystem or pathway that their identifiers have in BiGG, VMH, KEGG or MetaCyc, so a group may be only a fragment of its pathway.
Gene identifiers with a prefix, such as pmz:HMPREF0659_A5557, appear to be sequence matches in KEGG and can belong to other species.

- Saccharopine + H2O + NAD <-> NADH + 2-Oxoglutarate + L-Lysine + H+ in the cytosol. N6-(L-1,3-Dicarboxypropyl)-L-Lysine:Nad+ Oxidoreductase (L-Lysine-Forming) (EC 1.5.1.7), encoded by pmz:HMPREF0659_A5557.
- LL-2,6-Diaminopimelate + 2-Oxoglutarate -> tetrahydrodipicolinate + H2O + L-Glutamate + H+ in the cytosol. Ll-Dap Aminotransferase (EC 2.6.1.83), encoded by pfus:ADJ77_03720.
- N-Succinyl-L-2,6-diaminopimelate + 2-Oxoglutarate <-> N-Succinyl-L-2-amino-6-oxopimelate + L-Glutamate in the cytosol. N-Succinyl-L-2,6-Diaminoheptanedioate:2-Oxoglutarate Amino-Transferase (EC 2.6.1.17), encoded by pdt:Prede_0156.
- H2O + Succinyl-CoA + tetrahydrodipicolinate <-> N-Succinyl-L-2-amino-6-oxopimelate + CoA in the cytosol. Succinyl-Coa:2,3,4,5-Tetrahydropyridine-2,6-Dicarboxylate N-Succinyltransferase (EC 2.3.1.117), no gene assigned.
- NAD + tetrahydrodipicolinate <-> Dihydrodipicolinate + NADH + H+ in the cytosol. (S)-2,3,4,5-tetrahydropyridine-2,6-dicarboxylate:NAD(P)+ oxidoreductase (EC 1.3.1.26), encoded by pdt:Prede_1497.
- NADP + tetrahydrodipicolinate <-> NADPH + H+ + Dihydrodipicolinate in the cytosol. (S)-2,3,4,5-tetrahydropyridine-2,6-dicarboxylate:NAD(P)+ oxidoreductase (EC 1.3.1.26), encoded by pdt:Prede_1497.
- N-Succinyl-L-2,6-diaminopimelate + H2O <-> Succinate + LL-2,6-Diaminopimelate in the cytosol. N-Succinyl-LL-2,6-diaminoheptanedioate amidohydrolase (EC 3.5.1.18), no gene assigned.
- LL-2,6-Diaminopimelate <-> meso-2,6-Diaminopimelate in the cytosol. LL-2,6-Diaminoheptanedioate 2-epimerase (EC 5.1.1.7), no gene assigned.
- meso-2,6-Diaminopimelate + H2O + NADP <-> L-2-Amino-6-oxopimelate + NH3 + NADPH + H+ in the cytosol. meso-2,6-diaminoheptanedioate:NADP+ oxidoreductase (deaminating) (EC 1.4.1.16), encoded by poc:NCTC13071_02708.
- UDP-N-acetylmuramoyl-L-alanyl-D-glutamate + ATP + meso-2,6-Diaminopimelate -> UDP-N-acetylmuramoyl-L-alanyl-D-gamma-glutamyl-meso-2-6-diaminopimelate + ADP + Phosphate + H+ in the cytosol. Udp-N-Acetylmuramoyl-L-Alanyl-D-Glutamate:(L)-Meso-2,6-Diaminoheptanedioate Gamma-Ligase (Adp-Forming) (EC 6.3.2.13), encoded by smur:BWP33_05770 or pru:PRU_2328.
- ATP + Ala-Ala + UDP-N-acetylmuramoyl-L-alanyl-D-gamma-glutamyl-meso-2-6-diaminopimelate <-> ADP + Phosphate + H+ + UDP-N-acetylmuramoyl-L-alanyl-D-glutamyl-6-carboxy-L-lysyl-D-alanyl- D-alanine in the cytosol. UDP-N-acetylmuramoyl-L-alanyl-D-glutamyl-meso-2,6-diaminopimeloyl-D-alanyl-D-alanine synthetase (EC 6.3.2.10, 6.3.2.15), encoded by poc:NCTC13071_02556 or thu:AC731_011185 or hmo:HM1_1592.
- H+ + meso-2,6-Diaminopimelate -> L-Lysine + CO2 in the cytosol. DAP-decarboxylase (EC 4.1.1.20), encoded by pdt:Prede_0597.

Subsystem: Lysine biosynthesis